3',5'-cyclic AMP degradation in Sciurus vulgaris

Class: Purine metabolism. Proteins placed by automatic annotation (unreviewed entries).

Sub-pathway: AMP from 3',5'-cyclic AMP
Step 1 of 1: 3',5'-cyclic-AMP phosphodiesterase (EC 3.1.4.53). Genes: PDE8B (A0A8D2ASN3), PDE4D (A0A8D2AUZ7), PDE4B (A0A8D2CWU9), PDE4A (A0A8D2DK86), PDE4C (A0A8D2E0Q6)
  3',5'-cyclic AMP + H2O = AMP + H(+) [RHEA:25277]

Not placed at a step:
Other members. Genes: ENSSVLG00005008179.1 (A0A8D2CPN4)
